Cep89
Organism: Rattus norvegicus (translated from human by orthology)
Identifier: A0A0G2JZG8

Regulation collected from pathway and interaction resources:
- E2f4 regulates transcription of Cep89 [ENCODE-proximal, HTRIdb; PMID 17531812]
- Binding partners, no direction known: Ncs1 [HINT, IntAct; PMID 33961781, 32296183]